A KEGG organism pathway
Organism: Flagellimonas sp. CMM7 (Prokaryotes > Bacteria > Bacteroidota > Flagellimonas)
Projected from a reference pathway through KEGG orthologs, so not all of it need apply to this organism.

Reactions:
* 3-[(3aS,4S,5R,7aS)-5-Hydroxy-7a-methyl-1-oxooctahydro-1H-inden-4-yl]-3-oxopropanoyl-CoA => Acetyl-CoA + (3aS,4S,5R,7aS)-5-Hydroxy-7a-methyl-1-oxooctahydro-1H-indene-4-carboxyl-CoA. 3-[(3aS,4S,5R,7aS)-5-Hydroxy-7a-methyl-1-oxooctahydro-1H-inden-4-yl]-3-oxopropanoyl-CoA + CoA <=> (3aS,4S,5R,7aS)-5-Hydroxy-7a-methyl-1-oxooctahydro-1H-indene-4-carboxyl-CoA + Acetyl-CoA (R13479, EC 2.3.1.16). Catalysed by acetyl-CoA acyltransferase: LV704_15810.
* 9-Carboxy-6-methyl-3,7-dioxononanoyl-CoA => Acetyl-CoA + 7-Carboxy-4-methyl-5-oxoheptanoyl-CoA. 9-Carboxy-6-methyl-3,7-dioxononanoyl-CoA + CoA <=> 7-Carboxy-4-methyl-5-oxoheptanoyl-CoA + Acetyl-CoA (R13483, EC 2.3.1.16). Catalysed by acetyl-CoA acyltransferase: LV704_15810.
* 3,24-Dioxocholest-4-en-26-oyl-CoA => Propanoyl-CoA + 3-Oxochol-4-en-24-oyl-CoA. 3,24-Dioxocholest-4-en-26-oyl-CoA + CoA <=> 3-Oxochol-4-en-24-oyl-CoA + Propanoyl-CoA (R13467, EC 2.3.1.16). Catalysed by acetyl-CoA acyltransferase: LV704_15810.
* 3,22-Dioxochol-4-en-24-oyl-CoA => Acetyl-CoA + 3-Oxopregnene-20-carboxyl-CoA. 3,22-Dioxochol-4-en-24-oyl-CoA + CoA <=> 3-Oxopregnene-20-carboxyl-CoA + Acetyl-CoA (R13471, EC 2.3.1.16). Catalysed by acetyl-CoA acyltransferase: LV704_15810.

Name of this pathway: Steroid degradation - Flagellimonas sp. CMM7
KEGG pathway flb00984
Class: Metabolism > Xenobiotics biodegradation and metabolism
